EMBL GEMs Sanguibacter keddieii DSM 10542: Cofactor and Prosthetic Group Biosynthesis
Organism: Sanguibacter keddieii DSM 10542
111 reactions and 95 genes.
The model file names no subsystems; reactions are grouped by the subsystem or pathway that their identifiers have in BiGG, VMH, KEGG or MetaCyc, so a group may be only a fragment of its pathway.

1. 4-amino-4-deoxychorismate synthase (ADCS), EC 2.6.1.85
   Chorismate + L-Glutamine => 4-amino-4-deoxychorismate + L-Glutamate  (cytosol)
   Genes: WP_012865063.1 and WP_012866677.1

2. 4-aminobenzoate synthase (ADCL), EC 4.1.3.38
   4-amino-4-deoxychorismate => 4-Aminobenzoate + H+ + Pyruvate  (cytosol)
   Genes: WP_012866767.1

3. Dihydropteroate synthase (DHPS2), EC 2.5.1.15
   4-Aminobenzoate + 6-hydroxymethyl-dihydropterin pyrophosphate => Dihydropteroate + Diphosphate  (cytosol)
   Genes: WP_012867567.1 or WP_012868171.1

4. Dihydrofolate synthase (DHFS), EC 6.3.2.17
   ATP + Dihydropteroate + L-Glutamate => ADP + 7,8-Dihydrofolate + H+ + Phosphate  (cytosol)
   Genes: WP_012867374.1

5. Dihydrofolate reductase (DHFR), EC 1.5.1.3
   7,8-Dihydrofolate + H+ + NADPH <=> NADP+ + 5,6,7,8-Tetrahydrofolate  (cytosol)
   Genes: WP_012866463.1 or WP_052293888.1

6. 1-deoxy-D-xylulose 5-phosphate synthase (DXPS), EC 2.2.1.7
   Glyceraldehyde 3-phosphate + H+ + Pyruvate => CO2 + 1-deoxy-D-xylulose 5-phosphate  (cytosol)
   Genes: WP_012866636.1

7. 1-deoxy-D-xylulose reductoisomerase (DXPRIi), EC 1.1.1.267
   1-deoxy-D-xylulose 5-phosphate + H+ + NADPH => 2-C-methyl-D-erythritol 4-phosphate + NADP+  (cytosol)
   Genes: WP_012867338.1

8. 2-C-methyl-D-erythritol 4-phosphate cytidylyltransferase (MEPCT), EC 2.7.7.60
   2-C-methyl-D-erythritol 4-phosphate + CTP + H+ => 4-(cytidine 5'-diphospho)-2-C-methyl-D-erythritol + Diphosphate  (cytosol)
   Genes: WP_012868145.1

9. 4-(cytidine 5'-diphospho)-2-C-methyl-D-erythritol kinase (CDPMEK), EC 2.7.1.148
   4-(cytidine 5'-diphospho)-2-C-methyl-D-erythritol + ATP => 2-phospho-4-(cytidine 5'-diphospho)-2-C-methyl-D-erythritol + ADP + H+  (cytosol)
   Genes: WP_012867997.1

10. 2-C-methyl-D-erythritol 2,4-cyclodiphosphate synthase (MECDPS), EC 4.6.1.12
   2-phospho-4-(cytidine 5'-diphospho)-2-C-methyl-D-erythritol => 2-C-methyl-D-erythritol 2,4-cyclodiphosphate + CMP  (cytosol)
   Genes: WP_012868144.1

11. 2C-methyl-D-erythritol 2,4 cyclodiphosphate dehydratase (MECDPDH2)
   2-C-methyl-D-erythritol 2,4-cyclodiphosphate + NADH => 1-hydroxy-2-methyl-2-(E)-butenyl 4-diphosphate + H2O + NAD+  (cytosol)
   Genes: WP_042438007.1

12. 1-hydroxy-2-methyl-2-(E)-butenyl 4-diphosphate reductase (dmpp) (DMPPS), EC 1.17.1.2
   H+ + 1-hydroxy-2-methyl-2-(E)-butenyl 4-diphosphate + NADH => Dimethylallyl diphosphate + H2O + NAD+  (cytosol)
   Genes: WP_012867012.1 or WP_012867615.1

13. Dimethylallyltranstransferase (DMATT), EC 2.5.1.1
   Dimethylallyl diphosphate + Isopentenyl diphosphate => Geranyl diphosphate + Diphosphate  (cytosol)
   Genes: WP_012865777.1 or WP_012866286.1

14. Geranyltranstransferase (GRTT), EC 2.5.1.10
   Geranyl diphosphate + Isopentenyl diphosphate => Farnesyl diphosphate + Diphosphate  (cytosol)
   Genes: WP_012865777.1 or WP_012865847.1 or WP_012866287.1

15. Octaprenyl pyrophosphate synthase (OCTDPS), EC 2.5.1.90
   Farnesyl diphosphate + 5 Isopentenyl diphosphate => All-trans-Octaprenyl diphosphate + 5 Diphosphate  (cytosol)
   Genes: WP_012865777.1 or WP_012866286.1

16. 1,4-dihydroxy-2-naphthoate octaprenyltransferase (DHNAOT)
   1,4-Dihydroxy-2-naphthoate + All-trans-Octaprenyl diphosphate => 2-Demethylmenaquinone 8 + CO2 + H+ + Diphosphate  (cytosol)
   Genes: WP_012865751.1

17. S-adenosylmethione:2-demethylmenaquinone methyltransferase (AMMQT8_2)
   2-Demethylmenaquinone 8 + S-Adenosyl-L-methionine => S-Adenosyl-L-homocysteine + H+ + Menaquinone 8  (cytosol)
   Genes: WP_012866239.1

18. L-aspartate oxidase (ASPO4)
   L-Aspartate + Menaquinone 8 => H+ + Iminoaspartate + Menaquinol 8  (cytosol)
   Genes: WP_012868163.1

19. Quinolinate synthase (QULNS), EC 2.5.1.72
   Dihydroxyacetone phosphate + Iminoaspartate => 2 H2O + Phosphate + Quinolinate  (cytosol)
   Genes: WP_012866562.1

20. Nicotinate-nucleotide diphosphorylase (carboxylating) (NNDPR), EC 2.4.2.19
   2 H+ + 5-Phospho-alpha-D-ribose 1-diphosphate + Quinolinate => CO2 + Nicotinate D-ribonucleotide + Diphosphate  (cytosol)
   Genes: WP_012868162.1

21. Isopentenyl-diphosphate D-isomerase (IPDDI), EC 5.3.3.2
   Isopentenyl diphosphate <=> Dimethylallyl diphosphate  (cytosol)
   Genes: WP_012866285.1

22. 1-hydroxy-2-methyl-2-(E)-butenyl 4-diphosphate reductase (ipdp) (IPDPS), EC 1.17.1.2
   H+ + 1-hydroxy-2-methyl-2-(E)-butenyl 4-diphosphate + NADH => H2O + Isopentenyl diphosphate + NAD+  (cytosol)
   Genes: WP_012867012.1 or WP_012867615.1

23. Pyridoxine 5'-phosphate synthase (PDX5PS)
   1-deoxy-D-xylulose 5-phosphate + NAD+ + O-Phospho-4-hydroxy-L-threonine => CO2 + H+ + 2 H2O + NADH + Pyridoxine 5'-phosphate + Phosphate  (cytosol)

24. Pyridoxine 5'-phosphate oxidase (PDX5POi), EC 1.4.3.5
   O2 + Pyridoxine 5'-phosphate => Hydrogen peroxide + Pyridoxal 5'-phosphate  (cytosol)
   Genes: WP_012866719.1 or WP_042439335.1

25. D-alanine transaminase (ALATA_D2)
   D-Alanine + Pyridoxal 5'-phosphate => Pyridoxamine 5'-phosphate + Pyruvate  (cytosol)

26. Hypothetical enyme (HYPOE), EC 3.1.3.74
   H2O + Pyridoxamine 5'-phosphate => Phosphate + Pyridoxamine  (cytosol)
   Genes: WP_012868483.1

27. Pyridoxamine kinase (PYDAMK), EC 2.7.1.35
   ATP + Pyridoxamine => ADP + H+ + Pyridoxamine 5'-phosphate  (cytosol)
   Genes: WP_086015209.1

28. Pyridoxamine 5'-phosphate oxidase (PYAM5PO), EC 1.4.3.5
   H2O + O2 + Pyridoxamine 5'-phosphate => Hydrogen peroxide + Ammonium + Pyridoxal 5'-phosphate  (cytosol)
   Genes: WP_012866719.1 or WP_042439335.1

29. Pyridoxal 5-phosphate phosphatase (PYDXPP), EC 3.1.3.74
   H2O + Pyridoxal 5'-phosphate => Phosphate + Pyridoxal  (cytosol)
   Genes: WP_012865786.1 or WP_012868483.1

30. Pyridoxal kinase (PYDXK), EC 2.7.1.35
   ATP + Pyridoxal => ADP + H+ + Pyridoxal 5'-phosphate  (cytosol)
   Genes: WP_086015209.1

31. Pyridoxine 5-phosphate phosphatase (PDXPP), EC 3.1.3.74
   H2O + Pyridoxine 5'-phosphate => Phosphate + Pyridoxine  (cytosol)
   Genes: WP_012865786.1 or WP_012868483.1

32. Pyridoxine kinase (PYDXNK), EC 2.7.1.35
   ATP + Pyridoxine => ADP + H+ + Pyridoxine 5'-phosphate  (cytosol)
   Genes: WP_086015209.1

33. Glutamyl-tRNA synthetase (GLUTRS), EC 6.1.1.24
   ATP + L-Glutamate + TRNA (Glu) => AMP + L-Glutamyl-tRNA(Glu) + Diphosphate  (cytosol)

34. Glutamyl-tRNA reductase (GLUTRR), EC 1.2.1.70
   L-Glutamyl-tRNA(Glu) + H+ + NADPH => L-Glutamate 1-semialdehyde + NADP+ + TRNA (Glu)  (cytosol)
   Genes: WP_081448037.1

35. Glutamate-1-semialdehyde aminotransferase (G1SAT), EC 5.4.3.8
   L-Glutamate 1-semialdehyde <=> 5-Amino-4-oxopentanoate  (cytosol)
   Genes: WP_012868562.1

36. Porphobilinogen synthase (PPBNGS), EC 4.2.1.24
   2 5-Amino-4-oxopentanoate => H+ + 2 H2O + Porphobilinogen  (cytosol)
   Genes: WP_012868561.1

37. Hydroxymethylbilane synthase (HMBS), EC 4.3.1.8
   H2O + 4 Porphobilinogen => Hydroxymethylbilane + 4 Ammonium  (cytosol)
   Genes: WP_012868559.1

38. Uroporphyrinogen-III synthase (UPP3S), EC 4.2.1.75
   Hydroxymethylbilane => H2O + Uroporphyrinogen III  (cytosol)
   Genes: WP_012868560.1

39. Uroporphyrinogen methyltransferase (UPP3MT), EC 2.1.1.107
   2 S-Adenosyl-L-methionine + Uroporphyrinogen III => 2 S-Adenosyl-L-homocysteine + Dihydrosirohydrochlorin + H+  (cytosol)
   Genes: WP_012865127.1 or WP_012868560.1

40. Sirohydrochlorin dehydrogenase (NAD) (SHCHD2), EC 1.3.1.76
   Dihydrosirohydrochlorin + NAD+ => H+ + NADH + Sirohydrochlorin  (cytosol)
   Genes: WP_012865127.1

41. Sirohydrochlorin ferrochelatase (SHCHF), EC 4.99.1.4
   Fe2+ + Sirohydrochlorin => 3 H+ + Siroheme  (cytosol)
   Genes: WP_012865127.1

42. SHCHD3
   Dihydrosirohydrochlorin + NAD+ => H+ + NADH + Sirohydrochlorin 2  (cytosol)
   Genes: WP_012865127.1

43. Uroporphyrinogen decarboxylase (uroporphyrinogen III) (UPPDC1), EC 4.1.1.37
   4 H+ + Uroporphyrinogen III => 4 CO2 + Coproporphyrinogen III  (cytosol)
   Genes: WP_081448038.1

44. Coproporphyrinogen oxidase (O2 required) (CPPPGO), EC 1.3.3.3
   Coproporphyrinogen III + 2 H+ + O2 => 2 CO2 + 2 H2O + Protoporphyrinogen IX  (cytosol)
   Genes: WP_012866345.1

45. Protoporphyrinogen oxidase (aerobic) (PPPGO), EC 1.3.3.4
   1.5 O2 + Protoporphyrinogen IX => 3 H2O + Protoporphyrin  (cytosol)
   Genes: WP_012866011.1 or WP_042438106.1 or WP_042439732.1

46. Ferrochelatase (FCLT), EC 4.99.1.1
   Fe2+ + Protoporphyrin => 2 H+ + Protoheme  (cytosol)
   Genes: WP_012865854.1

47. Protoporphyrinogen oxidase (anaerobic) (PPPGO3), EC 1.3.3.4
   3 Fumarate + Protoporphyrinogen IX => Protoporphyrin + 3 Succinate  (cytosol)
   Genes: WP_042438106.1

48. O-Phospho-4-hydroxy-L-threonine:2-oxoglutarate aminotransferase (OHPBAT), EC 2.6.1.52
   L-Glutamate + 2-Oxo-3-hydroxy-4-phosphobutanoate <=> 2-Oxoglutarate + O-Phospho-4-hydroxy-L-threonine  (cytosol)
   Genes: WP_012868044.1

49. 2-oxoglutarate decarboxylase (OXGDC2), EC 4.1.1.71
   2-Oxoglutarate + H+ + Thiamine diphosphate => CO2 + Succinate semialdehyde-thiamin diphosphate anion  (cytosol)
   Genes: WP_012865758.1

50. 2-succinyl-6-hydroxy-2,4-cyclohexadiene 1-carboxylate synthase (SHCHCS2)
   Isochorismate + Succinate semialdehyde-thiamin diphosphate anion => 2-Succinyl-6-hydroxy-2,4-cyclohexadiene-1-carboxylate + Pyruvate + Thiamine diphosphate  (cytosol)
   Genes: WP_012865758.1

51. O-succinylbenzoate-CoA synthase (SUCBZS), EC 4.2.1.113
   2-Succinyl-6-hydroxy-2,4-cyclohexadiene-1-carboxylate => H2O + O-Succinylbenzoate  (cytosol)
   Genes: WP_012865757.1

52. O-succinylbenzoate-CoA ligase (SUCBZL), EC 6.2.1.26
   ATP + CoA + O-Succinylbenzoate => AMP + Diphosphate + O-Succinylbenzoyl-CoA  (cytosol)
   Genes: WP_012865752.1

53. Naphthoate synthase (NPHS), EC 4.1.3.36
   O-Succinylbenzoyl-CoA => CoA + 1,4-Dihydroxy-2-naphthoate  (cytosol)
   Genes: WP_012865755.1

54. 4-Hydroxy-L-threonine synthase (4HTHRS), EC 4.2.3.1
   H2O + O-Phospho-4-hydroxy-L-threonine => 4-Hydroxy-L-threonine + Phosphate  (cytosol)
   Genes: WP_012866006.1

55. 4-Hydroxy-L-threonine kinase (4HTHRK), EC 2.7.1
   4-Hydroxy-L-threonine + ATP => ADP + H+ + O-Phospho-4-hydroxy-L-threonine  (cytosol)

56. S-adenosylmethione:2-demthylmenaquinole methyltransferase (menaquinone 8) (AMMQLT8), EC 2.1.1.163
   2-Demethylmenaquinol 8 + S-Adenosyl-L-methionine => S-Adenosyl-L-homocysteine + H+ + Menaquinol 8  (cytosol)
   Genes: WP_012866239.1

57. Aspartate 1-decarboxylase (ASP1DC), EC 4.1.1.15
   L-Aspartate + H+ => Beta-Alanine + CO2  (cytosol)
   Genes: WP_012868164.1

58. Pantothenate synthase (PANTS), EC 6.3.2.1
   Beta-Alanine + ATP + (R)-Pantoate => AMP + H+ + (R)-Pantothenate + Diphosphate  (cytosol)
   Genes: WP_012868165.1 or WP_081448080.1

59. Pantothenate kinase (PNTK), EC 2.7.1.33
   ATP + (R)-Pantothenate => D-4'-Phosphopantothenate + ADP + H+  (cytosol)
   Genes: WP_012867902.1

60. Phosphopantothenate-cysteine ligase (PPNCL2), EC 6.3.2.5
   D-4'-Phosphopantothenate + CTP + L-Cysteine => N-((R)-4-Phosphopantothenoyl)-L-cysteine + CMP + H+ + Diphosphate  (cytosol)
   Genes: WP_012866801.1 or WP_012868267.1

61. Phosphopantothenoylcysteine decarboxylase (PPCDC), EC 4.1.1.36
   N-((R)-4-Phosphopantothenoyl)-L-cysteine + H+ => CO2 + Pantetheine 4'-phosphate  (cytosol)
   Genes: WP_012866801.1 or WP_012868267.1

62. Pantetheine-phosphate adenylyltransferase (PTPATi), EC 2.7.7.3
   ATP + H+ + Pantetheine 4'-phosphate => Dephospho-CoA + Diphosphate  (cytosol)
   Genes: WP_012866138.1

63. Dephospho-CoA kinase (DPCOAK), EC 2.7.1.24
   ATP + Dephospho-CoA => ADP + CoA + H+  (cytosol)
   Genes: WP_012867010.1

64. L-aspartate oxidase (ASPO3)
   L-Aspartate + Ubiquinone-8 => H+ + Iminoaspartate + Ubiquinol-8  (cytosol)
   Genes: WP_012868163.1

65. L-aspartate oxidase (ASPO5), EC 1.5.99
   L-Aspartate + Fumarate => H+ + Iminoaspartate + Succinate  (cytosol)
   Genes: WP_012868163.1

66. L-aspartate oxidase (ASPO6), EC 1.4.3.16
   L-Aspartate + O2 => H+ + Hydrogen peroxide + Iminoaspartate  (cytosol)
   Genes: WP_012868163.1

67. 3,4-Dihydroxy-2-butanone-4-phosphate synthase (DB4PS), EC 4.1.99.12
   D-Ribulose 5-phosphate => 3,4-dihydroxy-2-butanone 4-phosphate + Formate + H+  (cytosol)

68. Riboflavin synthase (RBFSa), EC 2.5.1.78
   4-(1-D-Ribitylamino)-5-aminouracil + 3,4-dihydroxy-2-butanone 4-phosphate => 6,7-Dimethyl-8-(1-D-ribityl)lumazine + 2 H2O + Phosphate  (cytosol)
   Genes: WP_012866810.1 and WP_012866812.1

69. Riboflavin synthase (RBFSb), EC 2.5.1.9
   2 6,7-Dimethyl-8-(1-D-ribityl)lumazine => 4-(1-D-Ribitylamino)-5-aminouracil + Riboflavin  (cytosol)
   Genes: WP_012866810.1 and WP_012866812.1

70. Riboflavin kinase (RBFK), EC 2.7.1.26
   ATP + Riboflavin => ADP + FMN + H+  (cytosol)
   Genes: WP_012867085.1 or WP_012867326.1

71. FMN adenylyltransferase (FMNAT), EC 2.7.7.2
   ATP + FMN + H+ => FAD + Diphosphate  (cytosol)
   Genes: WP_012867326.1

72. FMN reductase (FMNRx), EC 1.5.1.42
   FMN + H+ + NADH => Reduced FMN + NAD+  (cytosol)
   Genes: WP_012865359.1 or WP_012866866.1 or WP_012868440.1

73. FMN reductase (FMNRx2), EC 1.5.1.39
   FMN + H+ + NADPH => Reduced FMN + NADP+  (cytosol)
   Genes: WP_012865359.1 or WP_012866866.1

74. Erythrose 4-phosphate dehydrogenase (E4PD), EC 1.2.1.72
   D-Erythrose 4-phosphate + H2O + NAD+ <=> 4-Phospho-D-erythronate + 2 H+ + NADH  (cytosol)

75. Erythronate 4-phosphate (4per) dehydrogenase (PERD), EC 1.1.1.290
   4-Phospho-D-erythronate + NAD+ <=> H+ + NADH + 2-Oxo-3-hydroxy-4-phosphobutanoate  (cytosol)

76. FAD reductase (FADRx), EC 1.5.1.45
   FAD + H+ + NADH => FADH2 + NAD+  (cytosol)
   Genes: WP_012865251.1

77. GDP diphosphokinase (GDPDPK), EC 2.7.6.5
   ATP + GDP => AMP + H+ + Guanosine 3',5'-bis(diphosphate)  (cytosol)

78. Guanosine-3',5'-bis(diphosphate) 3'-diphosphatase (PPGPPDP), EC 3.1.7.2
   H2O + Guanosine 3',5'-bis(diphosphate) => GDP + Diphosphate  (cytosol)
   Genes: WP_012865806.1

79. Glutathione oxidoreductase (GTHOr), EC 1.8.1.7
   Oxidized glutathione + H+ + NADPH <=> 2 Reduced glutathione + NADP+  (cytosol)
   Genes: WP_012865619.1

80. GTP cyclohydrolase I (GTPCI), EC 3.5.4.16
   GTP + H2O => 2-Amino-4-hydroxy-6-(erythro-1,2,3-trihydroxypropyl)dihydropteridine triphosphate + Formate + H+  (cytosol)
   Genes: WP_012868172.1

81. Dihydroneopterin triphosphate pyrophosphatase (DNTPPA), EC 3.6.1.67
   2-Amino-4-hydroxy-6-(erythro-1,2,3-trihydroxypropyl)dihydropteridine triphosphate + H2O => Dihydroneopterin monophosphate + H+ + Diphosphate  (cytosol)
   Genes: WP_012865094.1 or WP_012866197.1 or WP_012867524.1 or WP_012867980.1 or WP_012868675.1

82. Dihydroneopterin monophosphate dephosphorylase (DNMPPA), EC 3.6.1.-
   Dihydroneopterin monophosphate + H2O => Dihydroneopterin + Phosphate  (cytosol)
   Genes: WP_012866197.1 or WP_012866247.1 or WP_012867980.1

83. Dihydroneopterin aldolase reversible (DHNPA2r), EC 4.1.2.25
   Dihydroneopterin <=> 6-hydroxymethyl dihydropterin + Glycolaldehyde  (cytosol)

84. 6-hydroxymethyl-dihydropterin pyrophosphokinase (HPPK2), EC 2.7.6.3
   6-hydroxymethyl dihydropterin + ATP => 6-hydroxymethyl-dihydropterin pyrophosphate + AMP + H+  (cytosol)
   Genes: WP_081448107.1

85. GTP cyclohydrolase II (25drapp) (GTPCII2), EC 3.5.4.25
   GTP + 3 H2O => 2,5-Diamino-6-(ribosylamino)-4-(3H)-pyrimidinone 5'-phosphate + Formate + 2 H+ + Diphosphate  (cytosol)

86. Diaminohydroxyphosphoribosylaminopryrimidine deaminase (25drapp) (DHPPDA2), EC 3.5.4.26
   2,5-Diamino-6-(ribosylamino)-4-(3H)-pyrimidinone 5'-phosphate + H+ + H2O => 5-Amino-6-(5'-phosphoribosylamino)uracil + Ammonium  (cytosol)
   Genes: WP_081448073.1

87. 5-amino-6-(5-phosphoribosylamino)uracil reductase (APRAUR), EC 1.1.1.193
   5-Amino-6-(5'-phosphoribosylamino)uracil + H+ + NADPH => 5-Amino-6-(5'-phosphoribitylamino)uracil + NADP+  (cytosol)
   Genes: WP_081448066.1

88. Pyrimidine phosphatase (PMDPHT), EC 3.1.3.-
   5-Amino-6-(5'-phosphoribitylamino)uracil + H2O => 4-(1-D-Ribitylamino)-5-aminouracil + Phosphate  (cytosol)

89. GTP diphosphokinase (GTPDPK), EC 2.7.6.5
   ATP + GTP => AMP + Guanosine 3'-diphosphate 5'-triphosphate + H+  (cytosol)
   Genes: WP_012866754.1 or WP_012867595.1

90. Guanosine 3'-diphosphate 5'-triphosphate 3'-diphosphatase (GDPTPDP), EC 3.1.7.2
   Guanosine 3'-diphosphate 5'-triphosphate + H2O => GTP + Diphosphate  (cytosol)
   Genes: WP_012865806.1

91. Hydroxyethylthiazole kinase (HETZK), EC 2.7.1.50
   4-Methyl-5-(2-hydroxyethyl)-thiazole + ATP => 4-Methyl-5-(2-phosphoethyl)-thiazole + ADP + H+  (cytosol)

92. Thiamine-phosphate diphosphorylase (TMPPP), EC 2.5.1.3
   2-Methyl-4-amino-5-hydroxymethylpyrimidine diphosphate + 4-Methyl-5-(2-phosphoethyl)-thiazole + H+ => Diphosphate + Thiamin monophosphate  (cytosol)

93. Thiamine-phosphate kinase (TMPK), EC 2.7.4.16
   ATP + Thiamin monophosphate => ADP + Thiamine diphosphate  (cytosol)
   Genes: WP_012866131.1

94. Hydroxymethylpyrimidine kinase (ATP) (HMPK1), EC 2.7.1.49
   4-Amino-5-hydroxymethyl-2-methylpyrimidine + ATP => 4-Amino-2-methyl-5-phosphomethylpyrimidine + ADP + H+  (cytosol)
   Genes: WP_012867128.1 or WP_086015209.1

95. Phosphomethylpyrimidine kinase (PMPK), EC 2.7.4.7
   4-Amino-2-methyl-5-phosphomethylpyrimidine + ATP => 2-Methyl-4-amino-5-hydroxymethylpyrimidine diphosphate + ADP  (cytosol)
   Genes: WP_012867128.1

96. Isochorismate synthase (ICHORS), EC 5.4.4.2
   Chorismate <=> Isochorismate  (cytosol)
   Genes: WP_012865760.1

97. Isochorismatase (ICHORT), EC 3.3.2.1
   H2O + Isochorismate => 2,3-Dihydro-2,3-dihydroxybenzoate + Pyruvate  (cytosol)

98. 2,3-dihydro-2,3-dihydroxybenzoate dehydrogenase (DHBD), EC 1.3.1.28
   2,3-Dihydro-2,3-dihydroxybenzoate + NAD+ <=> 2,3-Dihydroxybenzoate + H+ + NADH  (cytosol)
   Genes: WP_012866681.1

99. 2,3-dihydroxybenzoate adenylate synthase (DHBS), EC 2.7.7.58
   2,3-Dihydroxybenzoate + ATP + H+ => (2,3-Dihydroxybenzoyl)adenylate + Diphosphate  (cytosol)

100. Enterochelin synthase (ENTCS_1)
   3 (2,3-Dihydroxybenzoyl)adenylate + 3 L-seryl-AMP => 6 AMP + Enterochelin + 6 H+  (cytosol)

101. 3-methyl-2-oxobutanoate hydroxymethyltransferase (MOHMT), EC 2.1.2.11
   3-Methyl-2-oxobutanoate + H2O + 5,10-Methylenetetrahydrofolate => 2-Dehydropantoate + 5,6,7,8-Tetrahydrofolate  (cytosol)
   Genes: WP_012866529.1

102. 2-dehydropantoate 2-reductase (DPR), EC 1.1.1.169
   2-Dehydropantoate + H+ + NADPH => NADP+ + (R)-Pantoate  (cytosol)
   Genes: WP_012865654.1 or WP_012866085.1

103. NAD diphosphatase (NADDP), EC 3.6.1.9
   H2O + NAD+ => AMP + 2 H+ + NMN  (cytosol)
   Genes: WP_012866066.1 or WP_012867729.1

104. Nicotinamide-nucleotide adenylyltransferase (NMNAT), EC 2.7.7.18
   ATP + H+ + NMN => NAD+ + Diphosphate  (cytosol)
   Genes: WP_081448009.1

105. NAD kinase (NADK), EC 2.7.1.23
   ATP + NAD+ => ADP + H+ + NADP+  (cytosol)
   Genes: WP_012867202.1

106. NAD nucleosidase (NADN), EC 3.5.1.-
   H2O + NAD+ => ADPribose + H+ + Nicotinamide  (cytosol)

107. Nicotinamidase (NNAM), EC 3.5.1.19
   H2O + Nicotinamide => Nicotinate + Ammonium  (cytosol)
   Genes: WP_012868007.1

108. Nicotinic acid mononucleotide pyrophosphorylase (NAMNPP), EC 6.3.4.21
   ATP + H2O + Nicotinate + 5-Phospho-alpha-D-ribose 1-diphosphate => ADP + Nicotinate D-ribonucleotide + Phosphate + Diphosphate  (cytosol)
   Genes: WP_012867484.1

109. NAD synthase (nh3) (NADS1), EC 6.3.1.5
   ATP + Deamino-NAD+ + Ammonium => AMP + H+ + NAD+ + Diphosphate  (cytosol)
   Genes: WP_012866530.1

110. Ribosylnicotinamide kinase (RNMK), EC 2.7.1.22
   ATP + N Ribosylnicotinamide C11H15N2O5 => ADP + H+ + NMN  (cytosol)
   Genes: WP_012866480.1 or WP_081448009.1

111. (L-seryl)adenylate synthase (SERASr)
   ATP + H+ + L-Serine <=> Diphosphate + L-seryl-AMP  (cytosol)
   Genes: WP_012867098.1

Genes: WP_012866006.1, WP_012866767.1, WP_012865063.1, WP_012866677.1, WP_012866239.1, WP_081448066.1, WP_012868164.1, WP_012868163.1, WP_012867997.1, WP_012866345.1, WP_012866681.1, WP_012866463.1, WP_052293888.1, WP_012867374.1, WP_012865751.1, WP_081448073.1, WP_012867567.1, WP_012868171.1, WP_012865777.1, WP_012866286.1, WP_012867012.1, WP_012867615.1, WP_012866197.1, WP_012866247.1, WP_012867980.1, WP_012865094.1, WP_012867524.1, WP_012868675.1, WP_012867010.1, WP_012865654.1, WP_012866085.1, WP_012867338.1, WP_012866636.1, WP_012865251.1, WP_012865854.1, WP_012867326.1, WP_012865359.1, WP_012866866.1, WP_012868440.1, WP_012868562.1, WP_012865806.1, WP_081448037.1, WP_012865847.1, WP_012866287.1, WP_012865619.1, WP_012868172.1, WP_012866754.1, WP_012867595.1, WP_012868559.1, WP_012867128.1, WP_086015209.1, WP_081448107.1, WP_012868483.1, WP_012865760.1, WP_012866285.1, WP_042438007.1, WP_012868144.1, WP_012868145.1, WP_012866529.1, WP_012866066.1, WP_012867729.1, WP_012867202.1, WP_012866530.1, WP_012867484.1, WP_081448009.1, WP_012868007.1, WP_012868162.1, WP_012865755.1, WP_012868044.1, WP_012865758.1, WP_012868165.1, WP_081448080.1, WP_012866719.1, WP_042439335.1, WP_012865786.1, WP_012867902.1, WP_012868561.1, WP_012866801.1, WP_012868267.1, WP_012866011.1, WP_042438106.1, WP_042439732.1, WP_012866138.1, WP_012866562.1, WP_012867085.1, WP_012866810.1, WP_012866812.1, WP_012866480.1, WP_012867098.1, WP_012865127.1, WP_012865752.1, WP_012865757.1, WP_012866131.1, WP_012868560.1, WP_081448038.1